# Sphingomonas sp. KC8

Carbohydrate-active enzymes of this genome, by CAZy family (locus or protein name [GenBank protein]).
Taxonomy ID: 1030157
Lineage: cellular organisms; Bacteria; Pseudomonadati; Pseudomonadota; Alphaproteobacteria; Sphingomonadales; Sphingomonadaceae; Sphingomonas; unclassified Sphingomonas
Glycoside Hydrolases (GH) in 17 proteins; GlycosylTransferases (GT) in 45 proteins; Polysaccharide Lyases (PL) in 2 proteins; Carbohydrate-Binding Modules (CBM) in 2 proteins

GH2+CBMnc
  KC8_19520 [ARS29461.1]
GH3
  KC8_09065 [ARS27440.1]
  KC8_02305 [ARS26123.1]
GH15
  KC8_02435 [ARS26149.1]
GH23
  KC8_00445 [ARS25763.1]
  KC8_05580 [ARS26758.1]
  KC8_03705 [ARS26397.1]
  KC8_15855 [ARS28756.1]
  KC8_10655 [ARS27751.1]
  KC8_09930 [ARS27610.1]
GH25
  KC8_01480 [ARS25967.1]
GH78
  KC8_02390 [ARS26140.1]
GH102
  KC8_00035 [ARS25689.1]
GH103
  KC8_01755 [ARS26016.1]
GH130
  KC8_13165 [ARS28226.1]
GH186
  KC8_05090 [ARS26664.1]
GHnc
  KC8_02445 [ARS26151.1]
GT2
  KC8_05095 [ARS26665.1]
  KC8_02505 (fragment) [ARS26163.1]
  KC8_14430 [ARS28475.1]
  KC8_04035 [ARS26460.1]
  KC8_02485 [ARS26159.1]
  KC8_01655 [ARS25999.1]
  KC8_08485 [ARS27328.1]
  KC8_13090 [ARS28211.1]
  KC8_08490 [ARS27329.1]
  KC8_16500 [ARS28879.1]
  KC8_08080 [ARS27248.1]
  KC8_13985 [ARS28390.1]
  KC8_13995 [ARS28392.1]
GT2+GT4
  KC8_13990 [ARS28391.1]
GT4
  KC8_17150 [ARS28999.1]
  KC8_07210 [ARS27077.1]
  KC8_14160 [ARS28423.1]
  KC8_02520 [ARS26166.1]
  KC8_17155 [ARS29000.1]
  KC8_12115 [ARS28027.1]
  KC8_01605 [ARS25990.1]
  KC8_07990 [ARS27230.1]
  KC8_19770 [ARS29509.1]
  KC8_13160 [ARS28225.1]
  KC8_02490 [ARS26160.1]
  KC8_17195 [ARS29008.1]
  KC8_08050 [ARS27242.1]
  KC8_11340 [ARS27877.1]
  KC8_02495 [ARS26161.1]
  KC8_07985 [ARS27229.1]
  KC8_16060 [ARS28792.1]
  KC8_00795 [ARS25832.1]
GT20
  KC8_02440 [ARS26150.1]
GT26
  KC8_08440 [ARS27319.1]
GT28
  KC8_09130 [ARS27451.1]
GT51
  KC8_03580 [ARS26373.1]
  KC8_11875 [ARS27981.1]
  KC8_11935 [ARS27992.1]
  KC8_01865 [ARS26038.1]
  KC8_12705 [ARS28134.1]
GT107
  KC8_14150 [ARS28421.1]
GT119
  KC8_05680 [ARS26775.1]
  KC8_09135 [ARS27452.1]
GTnc
  KC8_17885 [ARS29144.1]
PL1
  KC8_08040 [ARS27240.1]
  KC8_17130 [ARS28995.1]
CBM50+CBM50
  KC8_07340 [ARS27103.1]